Organism: Dracunculus medinensis. Proteins placed by automatic annotation (unreviewed entries).

Other members. Genes: DME_LOCUS5825 (A0A158Q319)

Pathway: FMN biosynthesis (cofactor biosynthesis) in Dracunculus medinensis.
